Gemmobacter-aquarius (paromita98/RECONSTRUCTION-OF-GENOME-SCALE-METABOLIC-MODEL): putrescine degradation III
Organism: Paragemmobacter aquarius
41 reactions and 13 genes.

reaction | equation | compartment | EC | gene rule | PMID
2,5-dioxopentanoate:NADP+ 5-oxidoreductase | H2O + NADP + 2,5-Dioxopentanoate <=> 2 H+ + 2-Oxoglutarate + NADPH | cytosol | 1.2.1.3, 1.1.1.70 | NZ_CP028918_1_1433937_1432510 or NZ_CP028918_1_2025746_2024340 or NZ_CP028918_1_2453736_2452306 or NZ_CP028918_1_3376323_3377738 or NZ_CP028918_1_498098_499525 or NZ_CP028918_1_542245_540866 or NZ_CP028918_1_722600_724018 | -
Acetaldehyde:NAD+ oxidoreductase | H2O + NAD + Acetaldehyde => 2 H+ + NADH + Acetate | cytosol | 1.2.1.3, 1.1.1.70 | NZ_CP028918_1_1433937_1432510 or NZ_CP028918_1_2025746_2024340 or NZ_CP028918_1_2453757_2452324 or NZ_CP028918_1_3376323_3377738 or NZ_CP028918_1_498095_499534 or NZ_CP028918_1_542245_540866 or NZ_CP028918_1_722576_724012 | -
3-aminopropanal:NAD+ oxidoreductase | 2 H+ + NADH + beta-Alanine <=> H2O + NAD + 3-Aminopropanal | cytosol | 1.2.1.19, 1.5.1.35 | NZ_CP028918_1_1433937_1432510 or NZ_CP028918_1_2025746_2024340 or NZ_CP028918_1_2453757_2452324 or NZ_CP028918_1_3376323_3377738 or NZ_CP028918_1_498095_499534 or NZ_CP028918_1_542245_540866 or NZ_CP028918_1_722576_724012 | -
D-Glyceraldehyde:NAD+ oxidoreductase | H2O + NAD + D-Glyceraldehyde => 2 H+ + NADH + Glycerate | cytosol | 1.2.1.3, 1.1.1.70 | NZ_CP028918_1_2025746_2024340 or NZ_CP028918_1_2453757_2452324 or NZ_CP028918_1_3376323_3377738 or NZ_CP028918_1_498095_499534 or NZ_CP028918_1_542245_540866 or NZ_CP028918_1_722600_724018 | -
4-Aminobutyraldehyde:NAD+ oxidoreductase | H2O + NADP + 4-Aminobutanal => 2 H+ + NADPH + GABA | cytosol | 1.2.1.3, 1.1.1.70 | NZ_CP028918_1_2025746_2024340 or NZ_CP028918_1_2453757_2452324 or NZ_CP028918_1_3376323_3377738 or NZ_CP028918_1_498095_499534 or NZ_CP028918_1_542245_540866 or NZ_CP028918_1_722600_724018 | -
Tryptamine:oxygen oxidoreductase(deaminating)(flavin-containing) | H2O + O2 + Tryptamine => H2O2 + NH3 + Indoleacetaldehyde | cytosol | 1.4.3.4, 1.4.3.9 | - | -
Indole-3-acetaldehyde:NAD+ oxidoreductase | H2O + NAD + Indoleacetaldehyde <=> 2 H+ + NADH + Indoleacetate | cytosol | 1.2.1.3, 1.1.1.70 | NZ_CP028918_1_2025746_2024340 or NZ_CP028918_1_2453757_2452324 or NZ_CP028918_1_3376323_3377738 or NZ_CP028918_1_498095_499534 or NZ_CP028918_1_542245_540866 or NZ_CP028918_1_722600_724018 | -
Tyramine:oxygen oxidoreductase(deaminating)(flavin-containing) | H2O + O2 + Tyramine => H2O2 + NH3 + 4-Hydroxyphenylacetaldehyde | cytosol | 1.4.3.4, 1.4.3.9 | - | -
Aminoacetone:oxygen oxidoreductase(deaminating)(flavin-containing) | H2O + O2 + Aminoacetone => H2O2 + NH3 + 2-Oxopropanal | cytosol | 1.4.3.4, 1.4.3.9 | - | -
4-[(1R)-2-Amino-1-hydroxyethyl]-1,2-benzenediol:oxygen oxidoreductase(deaminating)(flavin-containing) | H2O + O2 + Arterenol => H2O2 + NH3 + 3,4-Dihydroxymandelaldehyde | cytosol | 1.4.3.4, 1.4.3.9 | - | -
3,4-Dihydroxymandelaldehyde:NAD+ oxidoreductase | H2O + NAD + 3,4-Dihydroxymandelaldehyde <=> 2 H+ + NADH + Dihydroxymandelic acid | cytosol | 1.2.1.3, 1.1.1.70 | NZ_CP028918_1_1433937_1432510 or NZ_CP028918_1_2025746_2024340 or NZ_CP028918_1_2453757_2452324 or NZ_CP028918_1_3376323_3377738 or NZ_CP028918_1_498095_499534 or NZ_CP028918_1_542245_540866 or NZ_CP028918_1_722576_724012 | -
4-aminobutanal:NAD+ 1-oxidoreductase | H2O + NAD + 4-Aminobutanal => 2 H+ + NADH + GABA | cytosol | 1.2.1.19, 1.5.1.35 | NZ_CP028918_1_1433937_1432510 or NZ_CP028918_1_2025746_2024340 or NZ_CP028918_1_2453757_2452324 or NZ_CP028918_1_3376323_3377738 or NZ_CP028918_1_498095_499534 or NZ_CP028918_1_542245_540866 or NZ_CP028918_1_722600_724018 | -
Phenethylamine:oxygen oxidoreductase (deaminating) | H2O + O2 + Phenethylamine => H2O2 + NH3 + alpha-Tolualdehyde | cytosol | 1.4.3.4, 1.4.3.9 | - | -
5-Hydroxytryptamine:oxygen oxidoreductase(deaminating)(flavin-containing) | H2O + O2 + Serotonin => H2O2 + NH3 + 5-Hydroxyindoleacetaldehyde | cytosol | 1.4.3.4, 1.4.3.9 | - | -
5-Hydroxyindoleacetaldehyde:NAD+ oxidoreductase | H2O + NAD + 5-Hydroxyindoleacetaldehyde <=> 2 H+ + NADH + 5-Hydroxyindoleacetate | cytosol | 1.2.1.3, 1.1.1.70 | NZ_CP028918_1_2025746_2024340 or NZ_CP028918_1_2453757_2452324 or NZ_CP028918_1_3376323_3377738 or NZ_CP028918_1_498095_499534 or NZ_CP028918_1_542245_540866 or NZ_CP028918_1_722600_724018 | -
4-[(1R)-1-Hydroxy-2-(methylamino)ethyl]-1,2-benzenediol:oxygen oxidoreductase(deaminating)(flavin-containing) | H2O + O2 + L-Adrenaline => H2O2 + Methanamine + 3,4-Dihydroxymandelaldehyde | cytosol | 1.4.3.4, 1.4.3.9 | - | -
2-Propyn-1-al:NAD+ oxidoreductase | H2O + NAD + 2-Propyn-1-al <=> 2 H+ + NADH + Propynoate | cytosol | 1.2.1.3, 1.1.1.70 | NZ_CP028918_1_2025746_2024340 or NZ_CP028918_1_2453757_2452324 or NZ_CP028918_1_3376323_3377738 or NZ_CP028918_1_498095_499534 or NZ_CP028918_1_542245_540866 or NZ_CP028918_1_722600_724018 | -
D-Glucuronolactone:NAD+ oxidoreductase | 2 H2O + NAD + Glucurone => 3 H+ + NADH + D-Glucarate | cytosol | 1.2.1.3, 1.1.1.70 | NZ_CP028918_1_2025746_2024340 or NZ_CP028918_1_2453757_2452324 or NZ_CP028918_1_3376323_3377738 or NZ_CP028918_1_498095_499534 or NZ_CP028918_1_542245_540866 or NZ_CP028918_1_722600_724018 | -
4-Trimethylammoniobutanal:NAD+ 1-oxidoreductase | H2O + NAD + 4-Trimethylammoniobutanal <=> 2 H+ + NADH + gamma-butyrobetaine | cytosol | 1.2.1.47 | NZ_CP028918_1_1433931_1432528 or NZ_CP028918_1_2025746_2024340 or NZ_CP028918_1_2453730_2452324 or NZ_CP028918_1_3376323_3377738 or NZ_CP028918_1_498095_499534 or NZ_CP028918_1_542245_540866 or NZ_CP028918_1_722600_724018 | -
(S)-Methylmalonate semialdehyde:NAD+ oxidoreductase | H2O + NAD + 3-Oxo-2-methylpropanoate <=> 2 H+ + NADH + Methylmalonate | cytosol | 1.2.1.3, 1.1.1.70 | NZ_CP028918_1_2025746_2024340 or NZ_CP028918_1_2453757_2452324 or NZ_CP028918_1_3376323_3377738 or NZ_CP028918_1_498095_499534 or NZ_CP028918_1_542245_540866 or NZ_CP028918_1_722600_724018 | -
N-Acetylputrescine:oxygen oxidoreductase(deaminating)(flavin-containing) | H2O + O2 + N-Acetylputrescine => H2O2 + NH3 + N4-Acetylaminobutanal | cytosol | 1.4.3.4, 1.4.3.9 | - | -
N4-Acetylaminobutanal:NAD+ oxidoreductase | H2O + NAD + N4-Acetylaminobutanal <=> 2 H+ + NADH + 4-Acetamidobutanoate | cytosol | 1.2.1.3, 1.1.1.70 | NZ_CP028918_1_2025746_2024340 or NZ_CP028918_1_2453757_2452324 or NZ_CP028918_1_3376323_3377738 or NZ_CP028918_1_498095_499534 or NZ_CP028918_1_542245_540866 or NZ_CP028918_1_722600_724018 | -
Imidazole acetaldehyde:NAD+ oxidoreductase | H2O + NAD + Imidazole acetaldehyde <=> 2 H+ + NADH + 4-Imidazoleacetate | cytosol | 1.2.1.3, 1.1.1.70 | NZ_CP028918_1_2025746_2024340 or NZ_CP028918_1_2453757_2452324 or NZ_CP028918_1_3376323_3377738 or NZ_CP028918_1_498095_499534 or NZ_CP028918_1_542245_540866 or NZ_CP028918_1_722600_724018 | -
4-(2-Aminoethyl)-1,2-benzenediol:oxygen oxidoreductase(deaminating)(flavin-containing) | H2O + O2 + Dopamine => H2O2 + NH3 + Protocatechuatealdehyde | cytosol | 1.4.3.4, 1.4.3.9 | - | -
3,4-Dihydroxyphenylacetaldehyde:NAD+ oxidoreductase | H2O + NAD + Protocatechuatealdehyde <=> 2 H+ + NADH + Homoprotocatechuate | cytosol | 1.2.1.3, 1.1.1.70 | NZ_CP028918_1_1433937_1432510 or NZ_CP028918_1_2025746_2024340 or NZ_CP028918_1_2453757_2452324 or NZ_CP028918_1_3376323_3377738 or NZ_CP028918_1_498080_499537 or NZ_CP028918_1_542245_540866 or NZ_CP028918_1_722600_724018 | -
3alpha,7alpha-Dihydroxy-5beta-cholestan-26-al:NAD+ oxidoreductase | H2O + NAD + 3alpha,7alpha-Dihydroxy-5beta-cholestan-26-al <=> 2 H+ + NADH + 3alpha,7alpha-Dihydroxy-5beta-cholestanate | cytosol | 1.2.1.3, 1.1.1.70 | NZ_CP028918_1_2025746_2024340 or NZ_CP028918_1_2453757_2452324 or NZ_CP028918_1_3376323_3377738 or NZ_CP028918_1_498095_499534 or NZ_CP028918_1_542245_540866 or NZ_CP028918_1_722600_724018 | -
N-Methylhistamine:oxygen oxidoreductase (deaminating) (copper-containing) | H2O + O2 + 3-Methylhistamine => H2O2 + NH3 + Methylimidazoleacetaldehyde | cytosol | 1.4.3.4, 1.4.3.9 | - | -
3-Methoxytyramine:oxygen oxidoreductase (deaminating) (copper-containing) | H2O + O2 + 3-Methoxytyramine => H2O2 + NH3 + 3-Methoxy-4-hydroxyphenylacetaldehyde | cytosol | 1.4.3.4, 1.4.3.9 | - | -
L-Normetanephrine:oxygen oxidoreductase (deaminating) (copper-containing) | H2O + O2 + L-Normetanephrine => H2O2 + NH3 + 3-Methoxy-4-hydroxyphenylglycolaldehyde | cytosol | 1.4.3.4, 1.4.3.9 | - | -
3-Methoxy-4-hydroxyphenylglycolaldehyde:NAD+ oxidoreductase | H2O + NAD + 3-Methoxy-4-hydroxyphenylglycolaldehyde <=> 2 H+ + NADH + Vanillylmandelic acid | cytosol | 1.2.1.3, 1.1.1.70 | NZ_CP028918_1_1433937_1432510 or NZ_CP028918_1_2025746_2024340 or NZ_CP028918_1_2453757_2452324 or NZ_CP028918_1_3376323_3377738 or NZ_CP028918_1_498095_499534 or NZ_CP028918_1_542245_540866 or NZ_CP028918_1_722576_724012 | -
L-Metanephrine:oxygen oxidoreductase (deaminating) (flavin-containing) | H2O + O2 + L-Metanephrine => H2O2 + Methanamine + 3-Methoxy-4-hydroxyphenylglycolaldehyde | cytosol | 1.4.3.4, 1.4.3.9 | - | -
3-Hydroxykynurenamine:oxygen oxidoreductase(deaminating)(flavin-containing) | O2 + 3-Hydroxykynurenamine => H2O2 + NH3 + Quinoline-4,8-diol | cytosol | 1.4.3.4, 1.4.3.9 | - | -
5-Hydroxykynurenamine:oxygen oxidoreductase(deaminating)(flavin-containing) | O2 + 5-Hydroxykynurenamine => H2O2 + NH3 + Quinoline-4,6-diol | cytosol | 1.4.3.4, 1.4.3.9 | - | -
Chloroacetaldehyde:NAD+ oxidoreductase | H2O + NAD + 2-Chloroethanal <=> 2 H+ + NADH + Chloroacetic acid | cytosol | 1.2.1.3, 1.1.1.70 | NZ_CP028918_1_2025746_2024340 or NZ_CP028918_1_2453757_2452324 or NZ_CP028918_1_3376323_3377738 or NZ_CP028918_1_498095_499534 or NZ_CP028918_1_542245_540866 or NZ_CP028918_1_722600_724018 | -
Aldehyde:NAD+ oxidoreductase | H2O + NAD + Perillaldehyde <=> 2 H+ + NADH + Perillic acid | cytosol | 1.2.1.3, 1.1.1.70 | NZ_CP028918_1_2025746_2024340 or NZ_CP028918_1_2453757_2452324 or NZ_CP028918_1_3376323_3377738 or NZ_CP028918_1_498095_499534 or NZ_CP028918_1_542245_540866 or NZ_CP028918_1_722600_724018 | -
1-octanal dehydrogenase (NAD+) | H2O + NAD + octanal <=> 2 H+ + NADH + octanoate | cytosol | 1.2.1.3, 1.1.1.70 | NZ_CP028918_1_2025746_2024340 or NZ_CP028918_1_2453757_2452324 or NZ_CP028918_1_3376323_3377738 or NZ_CP028918_1_498095_499534 or NZ_CP028918_1_542245_540866 or NZ_CP028918_1_722600_724018 | -
fatty aldehyde dehydrogenase | H2O + NAD + 1-Octanal <=> 2 H+ + NADH + octanoate | cytosol | 1.2.1.3, 1.1.1.70 | NZ_CP028918_1_2025746_2024340 or NZ_CP028918_1_2453757_2452324 or NZ_CP028918_1_3376323_3377738 or NZ_CP028918_1_498095_499534 or NZ_CP028918_1_542245_540866 or NZ_CP028918_1_722600_724018 | -
didemethylcitalopram:oxygen oxidoreductase(deaminating)(flavin-containing) | H2O + O2 + Didemethylcitalopram => H2O2 + NH3 + Citalopram aldehyde | cytosol | 1.4.3.4, 1.4.3.9 | - | -
Citalopram:oxygen oxidoreductase(deaminating)(flavin-containing) | H2O + O2 + Citalopram => H2O2 + (CH3)2NH + Citalopram aldehyde | cytosol | 1.4.3.4, 1.4.3.9 | - | -
Demethylcitalopram:oxygen oxidoreductase(deaminating)(flavin-containing) | H2O + O2 + Demethylcitalopram => H2O2 + Methanamine + Citalopram aldehyde | cytosol | 1.4.3.4, 1.4.3.9 | - | -
3-Butyn-1-al:NAD+ oxidoreductase | H2O + NAD + 3-Butyn-1-al <=> 2 H+ + NADH + 3-Butynoate | cytosol | 1.2.1.3, 1.1.1.70 | NZ_CP028918_1_2025746_2024340 or NZ_CP028918_1_2453757_2452324 or NZ_CP028918_1_3376323_3377738 or NZ_CP028918_1_498095_499534 or NZ_CP028918_1_542245_540866 or NZ_CP028918_1_722600_724018 | -